Tetrahydrofolate interconversion in Ascidiaceihabitans donghaensis

Class: One-carbon metabolism. Proteins placed by automatic annotation (unreviewed entries).

Member: glycine hydroxymethyltransferase (EC 2.1.2.1); D-alanine 2-hydroxymethyltransferase (EC 2.1.2.7). Genes: glyA2 (ASD8599_00912, A0A2R8BAS7)
  (6R)-5,10-methylene-5,6,7,8-tetrahydrofolate + glycine + H2O = (6S)-5,6,7,8-tetrahydrofolate + L-serine [RHEA:15481]
  (6R)-5,10-methylene-5,6,7,8-tetrahydrofolate + D-alanine + H2O = 2-methylserine + (6S)-5,6,7,8-tetrahydrofolate [RHEA:10064]
Member: methylenetetrahydrofolate reductase (NADH) (EC 1.5.1.54); methylenetetrahydrofolate reductase [NAD(P)H] (EC 1.5.1.20). Genes: metF (ASD8599_02983, A0A2R8BGP8)
  (6S)-5-methyl-5,6,7,8-tetrahydrofolate + NAD(+) = (6R)-5,10-methylene-5,6,7,8-tetrahydrofolate + NADH + H(+) [RHEA:19821]
Member: formate--tetrahydrofolate ligase (EC 6.3.4.3). Genes: fhs (ASD8599_01263, A0A2R8BBS7)
  (6S)-5,6,7,8-tetrahydrofolate + formate + ATP = (6R)-10-formyltetrahydrofolate + ADP + phosphate [RHEA:20221]
Member: methenyltetrahydrofolate cyclohydrolase (EC 3.5.4.9); methylenetetrahydrofolate dehydrogenase (NADP(+)) (EC 1.5.1.5). Genes: folD (ASD8599_01264, A0A2R8BC70)
  (6R)-5,10-methenyltetrahydrofolate + H2O = (6R)-10-formyltetrahydrofolate + H(+) [RHEA:23700]
  (6R)-5,10-methylene-5,6,7,8-tetrahydrofolate + NADP(+) = (6R)-5,10-methenyltetrahydrofolate + NADPH [RHEA:22812]
